Organism: Macaca nemestrina. Proteins placed by automatic annotation (unreviewed entries).

Sub-pathway: 5-phospho-alpha-D-ribose 1-diphosphate from D-ribose 5-phosphate (route I)
Step 1 of 1: ribose-phosphate diphosphokinase (EC 2.7.6.1). Genes: PRPS2 (A0A2K6B971)
  D-ribose 5-phosphate + ATP = 5-phospho-alpha-D-ribose 1-diphosphate + AMP + H(+) [RHEA:15609]

Not placed at a step:
Other members. Genes: ENSMNEG00000036408.1 (A0A2K6CQS0)

Pathway: 5-phospho-alpha-D-ribose 1-diphosphate biosynthesis (metabolic intermediate biosynthesis) in Macaca nemestrina.
